Ether lipid biosynthesis in Haplochromis burtoni

Class: Glycerolipid metabolism. Proteins placed by automatic annotation (unreviewed entries).

Member: alkylglycerone-phosphate synthase (EC 2.5.1.26). Genes: ENSHBUG00000019890.1 (A0A3Q2W0A8)
  a long chain fatty alcohol + a 1-acylglycerone 3-phosphate = a 1-O-alkylglycerone 3-phosphate + a long-chain fatty acid + H(+) [RHEA:36171]
  1-hexadecanoylglycerone 3-phosphate + hexadecan-1-ol = 1-O-hexadecylglycerone 3-phosphate + hexadecanoate + H(+) [RHEA:40659]
  1-hexadecanoylglycerone 3-phosphate + a long-chain fatty acid = a 1-acylglycerone 3-phosphate + hexadecanoate [RHEA:40727]
